A KEGG organism pathway
Organism: Cronobacter malonaticus LMG 23826 (Prokaryotes > Bacteria > Enterobacteria > Cronobacter)
Projected from a reference pathway through KEGG orthologs, so not all of it need apply to this organism.

Reaction sequence 1
Step 1: Acetyl-CoA <=> Acetyl phosphate. Acetyl-CoA + Orthophosphate <=> CoA + Acetyl phosphate (R00230, EC 2.3.1.8). Catalysed by phosphate acetyltransferase: AFK66_006010.
Step 2: Acetyl phosphate <=> Acetate. ATP + Acetate <=> ADP + Acetyl phosphate (R00315, EC 2.7.2.1). Catalysed by acetate kinase: AFK66_006015.

Further reactions
Taurine => 5-L-Glutamyl-taurine. (5-L-Glutamyl)-peptide + Taurine <=> Peptide + 5-L-Glutamyl-taurine (R01687, EC 2.3.2.2). Catalysed by gamma-glutamyltranspeptidase / glutathione hydrolase: ggt (AFK66_001210).
Taurine => Aminoacetaldehyde + Sulfite. Taurine + 2-Oxoglutarate + Oxygen <=> Sulfite + Aminoacetaldehyde + Succinate + CO2 (R05320, EC 1.14.11.17). Catalysed by taurine dioxygenase: tauD (AFK66_015030).

The pathway described above: Taurine and hypotaurine metabolism - Cronobacter malonaticus LMG 23826
KEGG pathway cmj00430
Class: Metabolism > Metabolism of other amino acids

Modules complete in this genome
Phosphate acetyltransferase-acetate kinase pathway, acetyl-CoA => acetate (M00579)
